Lipoic acid metabolism - Spiroplasma poulsonii
KEGG pathway spou00785
Organism: Spiroplasma poulsonii (Prokaryotes > Bacteria > Mycoplasmatota > Spiroplasma)
Derived from the reference map by orthology, which does not show that the pathway is active here.
Only part of this genome's gene assignments is listed here.
Class: Metabolism > Metabolism of cofactors and vitamins

Pyruvate oxidation, pyruvate => acetyl-CoA (module M00307, complete in this genome)
1. Pyruvate + Thiamin diphosphate => 2-(alpha-Hydroxyethyl)thiamine diphosphate. Pyruvate + Thiamin diphosphate <=> 2-(alpha-Hydroxyethyl)thiamine diphosphate + CO2 (R00014, EC 1.2.4.1). Catalysed by pyruvate dehydrogenase E1 component subunit alpha: pdhA (MNU24_06745); pyruvate dehydrogenase E1 component subunit beta: MNU24_06750.
2. 2-(alpha-Hydroxyethyl)thiamine diphosphate + Enzyme N6-(lipoyl)lysine <=> [Dihydrolipoyllysine-residue acetyltransferase] S-acetyldihydrolipoyllysine + Thiamin diphosphate (R03270, EC 1.2.4.1). Catalysed by pyruvate dehydrogenase E1 component subunit alpha: pdhA; pyruvate dehydrogenase E1 component subunit beta: MNU24_06750.
3. [Dihydrolipoyllysine-residue acetyltransferase] S-acetyldihydrolipoyllysine => Acetyl-CoA + Enzyme N6-(dihydrolipoyl)lysine. Acetyl-CoA + Enzyme N6-(dihydrolipoyl)lysine <=> CoA + [Dihydrolipoyllysine-residue acetyltransferase] S-acetyldihydrolipoyllysine (R02569, EC 2.3.1.12). Catalysed by pyruvate dehydrogenase E2 component (dihydrolipoyllysine-residue acetyltransferase): MNU24_06755.
  Alternative to steps 1-3: Pyruvate => Acetyl-CoA. Pyruvate + CoA + NAD+ <=> Acetyl-CoA + CO2 + NADH + H+ (R00209, EC 1.2.1.104). Catalysed by pyruvate dehydrogenase E1 component subunit alpha: pdhA; pyruvate dehydrogenase E1 component subunit beta: MNU24_06750; dihydrolipoyl dehydrogenase: lpdA (MNU24_06760); pyruvate dehydrogenase E2 component (dihydrolipoyllysine-residue acetyltransferase): MNU24_06755.
4. Enzyme N6-(dihydrolipoyl)lysine <=> Enzyme N6-(lipoyl)lysine. Enzyme N6-(dihydrolipoyl)lysine + NAD+ <=> Enzyme N6-(lipoyl)lysine + NADH + H+ (R07618, EC 1.8.1.4). Catalysed by dihydrolipoyl dehydrogenase: lpdA.

Further reactions
  Dihydrolipoylprotein <=> Lipoylprotein. Dihydrolipoylprotein + NAD+ <=> Lipoylprotein + NADH + H+ (R03815, EC 1.8.1.4). Catalysed by dihydrolipoyl dehydrogenase: lpdA.
  (R)-Lipoate => Lipoyl-AMP. ATP + (R)-Lipoate <=> Diphosphate + Lipoyl-AMP (R07770, EC 6.3.1.20). Catalysed by lipoate---protein ligase: MNU24_06740.
  Octanoic acid => [Lipoyl-carrier protein E2]-N6-octanoyl-L-lysine. ATP + Octanoic acid + Lipoyl-carrier protein E2 <=> [Lipoyl-carrier protein E2]-N6-octanoyl-L-lysine + AMP + Diphosphate (R12429, EC 6.3.1.20). Catalysed by lipoate---protein ligase: MNU24_06740.
  (R)-Lipoate => Lipoylprotein. ATP + (R)-Lipoate + Glycine cleavage system H <=> Lipoylprotein + AMP + Diphosphate (R12433, EC 6.3.1.20). Catalysed by lipoate---protein ligase: MNU24_06740.
  Dihydrolipoate => Dihydrolipoyl-AMP. ATP + Dihydrolipoate <=> Dihydrolipoyl-AMP + Diphosphate (R12434). Catalysed by lipoate---protein ligase: MNU24_06740.
  (R)-Lipoate => Enzyme N6-(lipoyl)lysine. ATP + (R)-Lipoate + Lipoyl-carrier protein E2 <=> Enzyme N6-(lipoyl)lysine + AMP + Diphosphate (R12449, EC 6.3.1.20). Catalysed by lipoate---protein ligase: MNU24_06740.

Modules complete in this genome
  Pyruvate oxidation, pyruvate => acetyl-CoA (M00307)
